tRNA modification in Fuerstiella marisgermanici NH11

Genome GCF_001983935.1 (Planctomycetota); 38 of 67 orthologous groups present.

- DusA, tRNA-dihydrouridine synthase (COG0042; EC 1.3.1.91): Fuma_RS19140 (WP_077028416.1, 353 aa), Fuma_RS21220 (WP_083732215.1, 389 aa), Fuma_RS22290 (WP_229360710.1, 371 aa)
- MiaA, tRNA A37 N6-isopentenylltransferase MiaA (COG0324; EC 2.5.1.75): Fuma_RS21770 (WP_077025978.1, 322 aa)
- MiaB, tRNA A37 methylthiotransferase MiaB (COG0621; EC 2.8.4.3): Fuma_RS07935 (WP_083731888.1, 474 aa), Fuma_RS11340 (WP_077024245.1, 499 aa), Fuma_RS26430 (WP_083732343.1, 447 aa)
- MiaE, tRNA isopentenyl-2-thiomethyl-A37 hydroxylase MiaE (COG4445): Fuma_RS02585 (WP_077028063.1, 191 aa)
- TsaB, tRNA A37 threonylcarbamoyladenosine modification protein TsaB (COG1214): Fuma_RS22195 (WP_077026051.1, 233 aa)
- TsaC, tRNA A37 threonylcarbamoyladenosine synthetase subunit TsaC/SUA5/YrdC (COG0009; EC 2.7.7.87): Fuma_RS22080 (WP_077026032.1, 326 aa)
- TsaD, tRNA A37 threonylcarbamoyltransferase TsaD (COG0533; EC 2.3.1.234): Fuma_RS13700 (WP_077024631.1, 342 aa)
- TsaE, tRNA A37 threonylcarbamoyladenosine biosynthesis protein TsaE (COG0802): Fuma_RS19280 (WP_077025561.1, 158 aa)
- Bud32, tRNA A37 threonylcarbamoyltransferase component Bud32 (COG3642): Fuma_RS20185 (WP_145944273.1, 423 aa)
- TrmB, tRNA G46 N7-methylase TrmB (COG0220; EC 2.1.1.33): Fuma_RS25410 (WP_077026589.1, 210 aa)
- TrmD, tRNA G37 N-methylase TrmD (COG0336; EC 2.1.1.228): Fuma_RS18170 (WP_077025377.1, 227 aa)
- MnmA, tRNA U34 2-thiouridine synthase MnmA/TrmU, contains the PP-loop ATPase domain (COG0482; EC 2.8.1.13): Fuma_RS24940 (WP_077026512.1, 388 aa)
- MnmE, tRNA U34 5-carboxymethylaminomethyl modifying GTPase MnmE/TrmE (COG0486): Fuma_RS18070 (WP_077025359.1, 454 aa), Fuma_RS33095 (WP_158521215.1, 367 aa)
- MnmG, tRNA U34 5-carboxymethylaminomethyl modifying enzyme MnmG/GidA (COG0445): Fuma_RS03190 (WP_077022862.1, 614 aa)
- PcnB, tRNA nucleotidyltransferase/poly(A) polymerase (COG0617; EC 2.7.7.72): Fuma_RS14350 (WP_077024731.1, 452 aa), Fuma_RS32900 (WP_077027850.1, 422 aa)
- QueA, S-adenosylmethionine:tRNA-ribosyltransferase-isomerase (queuine synthetase) (COG0809; EC 2.4.99.17): Fuma_RS02520 (WP_229360835.1, 383 aa)
- QueC, 7-cyano-7-deazaguanine synthase (queuosine biosynthesis) (COG0603; EC 6.3.4.20): Fuma_RS26550 (WP_077026782.1, 230 aa)
- QueD, 6-pyruvoyl-tetrahydropterin synthase (COG0720; EC 4.1.2.50): Fuma_RS11985 (WP_077024352.1, 167 aa), Fuma_RS17265 (WP_077025221.1, 169 aa)
- QueE, 7-carboxy-7-deazaguanine synthase NrdG/QueE (COG0602; EC:4.3.99.3): Fuma_RS26545 (WP_077026781.1, 225 aa)
- QueFC, NADPH-dependent 7-cyano-7-deazaguanine reductase QueF, C-terminal domain (COG0780; EC 1.7.1.13): Fuma_RS05260 (WP_077023218.1, 120 aa)
- QueG, Epoxyqueuosine reductase QueG (queuosine biosynthesis) (COG1600; EC 1.17.99.6): Fuma_RS01475 (WP_077022567.1, 342 aa)
- SpoU, tRNA G18 (ribose-2'-O)-methylase SpoU (COG0566; EC 2.1.1.34): Fuma_RS00020 (WP_077022335.1, 263 aa), Fuma_RS03665 (WP_077022949.1, 231 aa), Fuma_RS10300 (WP_077024065.1, 269 aa), Fuma_RS17130 (WP_077025200.1, 253 aa)
- TadA, tRNA(Arg) A34 adenosine deaminase TadA (COG0590; EC 3.5.4.33): Fuma_RS17195 (WP_229360679.1, 164 aa)
- RluF, tRNA(Tyr)-35 pseudouridylate synthase RluF (COG1187): Fuma_RS24090 (WP_077026370.1, 359 aa)
- Tgt, Queuine/archaeosine tRNA-ribosyltransferase (COG0343; EC 2.4.2.29): Fuma_RS23230 (WP_077026220.1, 372 aa)
- Thg1, tRNA(His) 5'-end guanylyltransferase (COG4021; EC 2.7.7.79): Fuma_RS00625 (WP_077022425.1, 258 aa)
- TilS, tRNA(Ile)-lysidine synthase TilS/MesJ or tRNA-C32 2-thiocytidine synthase TtcA (COG0037; EC 6.3.4.19;EC 2.8.1.-): Fuma_RS29230 (WP_158521176.1, 371 aa)
- Trm4, tRNA-C34 or C48 C5-methylase Trm4/Trm9 (COG0144; EC:2.1.1.229;EC 2.1.1.-): Fuma_RS11875 (WP_077024333.1, 478 aa)
- Dcm, tRNA-C38 C5-methylase DNMT2/TRDMT1 (COG0270; EC 2.1.1.204): Fuma_RS10175 (WP_257787819.1, 341 aa), Fuma_RS33410 (WP_077027937.1, 401 aa)
- CmoM, tRNA-U34 5-carboxymethoxyuridine methylase CmoM (COG2227; EC:2.1.1.-): Fuma_RS00770 (WP_077022447.1, 325 aa), Fuma_RS02540 (WP_077022747.1, 260 aa), Fuma_RS04770 (WP_077023135.1, 260 aa), Fuma_RS16390 (WP_077025077.1, 316 aa), Fuma_RS18075 (WP_077025360.1, 280 aa), Fuma_RS22330 (WP_077026074.1, 309 aa), Fuma_RS23755 (WP_158521113.1, 241 aa), Fuma_RS24075 (WP_218922279.1, 257 aa), Fuma_RS27365 (WP_077026917.1, 322 aa)
- TapT, tRNA-U47 aminocarboxypropyltransferase TapT (COG1187; EC:2.5.1.25): Fuma_RS24090 (WP_077026370.1, 359 aa)
- TrmL, tRNA(Leu) C34 or U34 (ribose-2'-O)-methylase TrmL, contains SPOUT domain (COG0219; EC 2.1.1.207): Fuma_RS29760 (WP_229360778.1, 155 aa)
- TrmN6, tRNA1(Val) A37 N6-methylase TrmN6 (COG4123; EC 2.1.1.223): Fuma_RS16340 (WP_077025069.1, 235 aa)
- Trm14, tRNA-G6 N2-methylase Trm14 (COG0116; EC 2.1.1.256): Fuma_RS25905 (WP_077026679.1, 447 aa)
- TruA, tRNA-U38,U39,U40 pseudouridine synthase TruA (COG0101; EC 5.4.99.12): Fuma_RS11710 (WP_077024308.1, 301 aa)
- TruB, tRNA-U55 pseudouridine synthase TruB (COG0130; EC 5.4.99.25): Fuma_RS21830 (WP_077025989.1, 301 aa)
- TruD, tRNA(Glu) U13 pseudouridine synthase TruD (COG0585; EC 5.4.99.27): Fuma_RS00960 (WP_083731709.1, 355 aa), Fuma_RS15515 (WP_158521017.1, 124 aa)
- Tyw1, Wyosine [tRNA(Phe)-imidazoG37] synthetase (COG0731; EC 4.1.3.44): Fuma_RS06085 (WP_077023349.1, 294 aa)
Not found in this genome: TcdA (COG1179), Pcc1 (COG2892), Trm11 (COG1041), MnmC (COG4121), CCA1 (COG1746), Cgi121 (COG1617), Gcd14 (COG2519), Pus10 (COG1258), SEN2 (COG1676), SelU (COG2603), Tan1 (COG1818), TiaS (COG1571), TmcA (COG1444), TmcAL (COG1323), Trl1 (COG5324), Trm5 (COG2520), Trm7 (COG0293), TrmA (COG2265), TrmFO (COG1206), TrmJ (COG0565), CmoB (COG0500), TrmK (COG2384), TrmO (COG1720), TrmR (COG4122), TrmY (COG1901), Trm1 (COG1867), Trm10 (COG2419), Tyw3 (COG1590),  (COG2117)
